[NiFe] hydrogenase maturation in Allocoprococcus comes

Class: Protein modification. Proteins placed by automatic annotation (unreviewed entries).

Member. Genes: hypF (DWX03_03245, A0A3R6AA49)
  C-terminal L-cysteinyl-[HypE protein] + carbamoyl phosphate + ATP + H2O = C-terminal S-carboxamide-L-cysteinyl-[HypE protein] + AMP + phosphate + diphosphate + H(+) [RHEA:55636]
